Sesquiterpenoid and triterpenoid biosynthesis - Halorubrum lacusprofundi
KEGG pathway hla00909
Organism: Halorubrum lacusprofundi (Prokaryotes > Archaea > Methanobacteriota > Halorubrum)
Genes are placed on KEGG's reference pathway by orthology. The organism may not use every step.
Class: Metabolism > Metabolism of terpenoids and polyketides

[Reactions]
- trans,trans-Farnesyl diphosphate => Presqualene diphosphate. 2 trans,trans-Farnesyl diphosphate <=> Diphosphate + Presqualene diphosphate (R00702, EC 2.5.1.21). Catalysed by farnesyl-diphosphate farnesyltransferase: Hlac_1206.
- Presqualene diphosphate => Squalene. Presqualene diphosphate + NADPH + H+ <=> Diphosphate + Squalene + NADP+ (R02872, EC 2.5.1.21). Catalysed by farnesyl-diphosphate farnesyltransferase: Hlac_1206.
